bile acid biosynthesis, neutral pathway in Pelvetia canaliculata
Subsystem of phaeogem Pelvetia canaliculata, a genome-scale metabolic model of Pelvetia canaliculata. It holds 4 reactions and 3 genes.

reaction | equation | compartment | EC | gene rule | PMID
Propanoyl-CoA:acetyl-CoA C-acyltransferase | CoA + 3α,7α,12α-trihydroxy-24-oxo-5-β-cholestanoyl CoA => choloyl-CoA + propanoyl-CoA | cytosol | - | P_canaliculata_contig8311_22103_1 | -
3alpha,7alpha,12alpha-trihydroxy-5beta-cholestan-26-oyl-CoA25-epimerase | (25S)-3α,7α,12α-trihydroxy-5β-cholestanoyl-CoA <=> (25R)-3α,7α,12α-trihydroxy-5β-cholestanoyl-CoA | cytosol | - | (P_canaliculata_contig95367_23563_1) or (P_canaliculata_contig85420_22353_1) | -
3alpha,7alpha-dihydroxy-5beta-cholestanoyl-CoA 25-epimerase | (25S)-3α,7α-dihydroxy-5β-cholestanoyl-CoA <=> (25R)-3α,7α-dihydroxy-5β-cholestanoyl-CoA | cytosol | - | (P_canaliculata_contig95367_23563_1) or (P_canaliculata_contig85420_22353_1) | -
RXN-9850 | 3α,7α-dihydroxy-24-oxo-5β-cholestanoyl CoA + CoA => chenodeoxycholoyl-CoA + propanoyl-CoA | cytosol | - | P_canaliculata_contig8311_22103_1 | -

Genes: P_canaliculata_contig8311_22103_1, P_canaliculata_contig95367_23563_1, P_canaliculata_contig85420_22353_1